Purine metabolism - Nostoc sp. CENA543
KEGG pathway noe00230
Organism: Nostoc sp. CENA543 (Prokaryotes > Bacteria > Cyanobacteriota > Nostoc)
The steps and any description are KEGG's general ones. This genome's genes are matched to them by orthology.
Class: Metabolism > Nucleotide metabolism

[De novo purine biosynthesis, PRPP + glutamine => IMP (module M00048, complete in this genome)]
(1) 5-Phospho-alpha-D-ribose 1-diphosphate + L-Glutamine => 5-Phosphoribosylamine. 5-Phosphoribosylamine + Diphosphate + L-Glutamate <=> L-Glutamine + 5-Phospho-alpha-D-ribose 1-diphosphate + H2O (R01072, EC 2.4.2.14). Catalysed by amidophosphoribosyltransferase: CLI64_27275.
(2) 5-Phosphoribosylamine => 5'-Phosphoribosylglycinamide. ATP + 5-Phosphoribosylamine + Glycine <=> ADP + Orthophosphate + 5'-Phosphoribosylglycinamide (R04144, EC 6.3.4.13). Catalysed by phosphoribosylamine---glycine ligase: CLI64_03250.
(3) 5'-Phosphoribosylglycinamide => 5'-Phosphoribosyl-N-formylglycinamide. 10-Formyltetrahydrofolate + 5'-Phosphoribosylglycinamide <=> Tetrahydrofolate + 5'-Phosphoribosyl-N-formylglycinamide (R04325, EC 2.1.2.2). Catalysed by phosphoribosylglycinamide formyltransferase 1: CLI64_24270. Alternatively: Formate + ATP + 5'-Phosphoribosylglycinamide <=> ADP + Orthophosphate + 5'-Phosphoribosyl-N-formylglycinamide (R06974, EC 6.3.1.21). Catalysed by phosphoribosylglycinamide formyltransferase 2: purT (CLI64_27755).
(4) 5'-Phosphoribosyl-N-formylglycinamide => 2-(Formamido)-N1-(5'-phosphoribosyl)acetamidine. ATP + 5'-Phosphoribosyl-N-formylglycinamide + L-Glutamine + H2O <=> ADP + Orthophosphate + 2-(Formamido)-N1-(5'-phosphoribosyl)acetamidine + L-Glutamate (R04463, EC 6.3.5.3). Catalysed by phosphoribosylformylglycinamidine synthase subunit PurS: CLI64_13825; phosphoribosylformylglycinamidine synthase subunit PurQ / glutaminase: CLI64_13820; phosphoribosylformylglycinamidine synthase subunit PurL: CLI64_27280.
(5) 2-(Formamido)-N1-(5'-phosphoribosyl)acetamidine => Aminoimidazole ribotide. ATP + 2-(Formamido)-N1-(5'-phosphoribosyl)acetamidine <=> ADP + Orthophosphate + Aminoimidazole ribotide (R04208, EC 6.3.3.1). Catalysed by phosphoribosylformylglycinamidine cyclo-ligase: CLI64_09615.
(6) Aminoimidazole ribotide => 5-Carboxyamino-1-(5-phospho-D-ribosyl)imidazole. ATP + Aminoimidazole ribotide + HCO3- <=> ADP + Orthophosphate + 5-Carboxyamino-1-(5-phospho-D-ribosyl)imidazole (R07404, EC 6.3.4.18). Catalysed by 5-(carboxyamino)imidazole ribonucleotide synthase: CLI64_03315.
(7) 5-Carboxyamino-1-(5-phospho-D-ribosyl)imidazole <=> 1-(5-Phospho-D-ribosyl)-5-amino-4-imidazolecarboxylate (R07405, EC 5.4.99.18). Catalysed by 5-(carboxyamino)imidazole ribonucleotide mutase: purE (CLI64_21785).
(8) 1-(5-Phospho-D-ribosyl)-5-amino-4-imidazolecarboxylate <=> 1-(5'-Phosphoribosyl)-5-amino-4-(N-succinocarboxamide)-imidazole. ATP + 1-(5-Phospho-D-ribosyl)-5-amino-4-imidazolecarboxylate + L-Aspartate <=> ADP + Orthophosphate + 1-(5'-Phosphoribosyl)-5-amino-4-(N-succinocarboxamide)-imidazole (R04591, EC 6.3.2.6). Catalysed by phosphoribosylaminoimidazole-succinocarboxamide synthase: CLI64_23405.
(9) 1-(5'-Phosphoribosyl)-5-amino-4-(N-succinocarboxamide)-imidazole <=> 1-(5'-Phosphoribosyl)-5-amino-4-imidazolecarboxamide. 1-(5'-Phosphoribosyl)-5-amino-4-(N-succinocarboxamide)-imidazole <=> Fumarate + 1-(5'-Phosphoribosyl)-5-amino-4-imidazolecarboxamide (R04559, EC 4.3.2.2). Catalysed by adenylosuccinate lyase: CLI64_09825.
(10) 1-(5'-Phosphoribosyl)-5-amino-4-imidazolecarboxamide => 1-(5'-Phosphoribosyl)-5-formamido-4-imidazolecarboxamide. 10-Formyltetrahydrofolate + 1-(5'-Phosphoribosyl)-5-amino-4-imidazolecarboxamide <=> Tetrahydrofolate + 1-(5'-Phosphoribosyl)-5-formamido-4-imidazolecarboxamide (R04560, EC 2.1.2.3). Catalysed by phosphoribosylaminoimidazolecarboxamide formyltransferase / IMP cyclohydrolase: purH (CLI64_10705).
(11) 1-(5'-Phosphoribosyl)-5-formamido-4-imidazolecarboxamide <=> IMP. IMP + H2O <=> 1-(5'-Phosphoribosyl)-5-formamido-4-imidazolecarboxamide (R01127, EC 3.5.4.10). Catalysed by phosphoribosylaminoimidazolecarboxamide formyltransferase / IMP cyclohydrolase: purH.

[Guanine ribonucleotide biosynthesis, IMP => GDP,GTP (module M00050, complete in this genome)]
(1) IMP => Xanthosine 5'-phosphate. IMP + NAD+ + H2O <=> Xanthosine 5'-phosphate + NADH + H+ (R01130, EC 1.1.1.205). Catalysed by IMP dehydrogenase: CLI64_20925.
(2) Xanthosine 5'-phosphate => GMP. ATP + Xanthosine 5'-phosphate + Ammonia <=> AMP + Diphosphate + GMP (R01230, EC 6.3.5.2). Catalysed by GMP synthase (glutamine-hydrolysing): CLI64_06375. Alternatively: ATP + Xanthosine 5'-phosphate + L-Glutamine + H2O <=> AMP + Diphosphate + GMP + L-Glutamate (R01231, EC 6.3.5.2). Catalysed by GMP synthase (glutamine-hydrolysing): CLI64_06375.
(3) GMP <=> GDP. ATP + GMP <=> ADP + GDP (R00332, EC 2.7.4.8). Catalysed by guanylate kinase: CLI64_12960.
(4) GDP <=> GTP. ATP + GDP <=> ADP + GTP (R00330, EC 2.7.4.6). Catalysed by nucleoside-diphosphate kinase: CLI64_00840.

[Adenine ribonucleotide biosynthesis, IMP => ADP,ATP (module M00049, complete in this genome)]
(1) IMP => N6-(1,2-Dicarboxyethyl)-AMP. GTP + IMP + L-Aspartate <=> GDP + Orthophosphate + N6-(1,2-Dicarboxyethyl)-AMP (R01135, EC 6.3.4.4). Catalysed by adenylosuccinate synthase: CLI64_14870.
(2) N6-(1,2-Dicarboxyethyl)-AMP => AMP. N6-(1,2-Dicarboxyethyl)-AMP <=> Fumarate + AMP (R01083, EC 4.3.2.2). Catalysed by adenylosuccinate lyase: CLI64_09825.
(3) AMP <=> ADP. ATP + AMP <=> 2 ADP (R00127, EC 2.7.4.3). Catalysed by adenylate kinase: CLI64_07635, CLI64_29005.
(4) ADP <=> ATP. ATP + NDP <=> ADP + Nucleoside triphosphate (R00331, EC 2.7.4.6). Catalysed by nucleoside-diphosphate kinase: CLI64_00840.

[Adenine ribonucleotide degradation, AMP => Urate (module M00958, partly present)]
(1) AMP => IMP. Reaction R00181. No gene is listed for this step.
(2) IMP => Inosine. IMP + H2O <=> Inosine + Orthophosphate (R01126, EC 3.1.3.5). Catalysed by 5'/3'-nucleotidase: CLI64_09765, CLI64_13740; 5'-nucleotidase / UDP-sugar diphosphatase: CLI64_19375.
(3) From the substrate of step 1: AMP => Adenosine. AMP + H2O <=> Adenosine + Orthophosphate (R00183, EC 3.1.3.5). Catalysed by 5'/3'-nucleotidase: CLI64_09765, CLI64_13740; 5'-nucleotidase / UDP-sugar diphosphatase: CLI64_19375.
(4) Adenosine => Inosine. Adenosine + H2O <=> Inosine + Ammonia (R01560, EC 3.5.4.4). Catalysed by adenosine deaminase: CLI64_14865; purine-nucleoside/S-methyl-5'-thioadenosine phosphorylase / adenosine deaminase: CLI64_21135.
(5) Inosine <=> Hypoxanthine. Inosine + Orthophosphate <=> Hypoxanthine + alpha-D-Ribose 1-phosphate (R01863, EC 2.4.2.1). Catalysed by purine-nucleoside/S-methyl-5'-thioadenosine phosphorylase / adenosine deaminase: CLI64_21135.
(6) Hypoxanthine => Xanthine. Reaction R01768 or R01769. No gene is listed for this step.
(7) Xanthine => Urate. Reaction R02103 or R02107. No gene is listed for this step.

[Guanine ribonucleotide degradation, GMP => Urate (module M00959, partly present)]
(1) GMP => Guanosine. GMP + H2O <=> Guanosine + Orthophosphate (R01227, EC 3.1.3.5). Catalysed by 5'/3'-nucleotidase: CLI64_09765, CLI64_13740; 5'-nucleotidase / UDP-sugar diphosphatase: CLI64_19375.
(2) Guanosine <=> Guanine. Guanosine + Orthophosphate <=> Guanine + alpha-D-Ribose 1-phosphate (R02147, EC 2.4.2.1). Catalysed by purine-nucleoside/S-methyl-5'-thioadenosine phosphorylase / adenosine deaminase: CLI64_21135.
(3) Guanine => Xanthine. Reaction R01676. No gene is listed for this step.
(4) Xanthine => Urate. Reaction R02103 or R02107. No gene is listed for this step.

[Further reactions]
* (S)-Allantoin <=> Allantoate. (S)-Allantoin + H2O <=> Allantoate (R02425, EC 3.5.2.5). Catalysed by allantoinase: CLI64_11810.
* D-Ribose 5-phosphate => 5-Phospho-alpha-D-ribose 1-diphosphate. ATP + D-Ribose 5-phosphate <=> AMP + 5-Phospho-alpha-D-ribose 1-diphosphate (R01049, EC 2.7.6.1). Catalysed by ribose-phosphate pyrophosphokinase: CLI64_23220.
* 1-(5'-Phosphoribosyl)-5-amino-4-imidazolecarboxamide <=> 5-Amino-4-imidazolecarboxyamide. 1-(5'-Phosphoribosyl)-5-amino-4-imidazolecarboxamide + Diphosphate <=> 5-Amino-4-imidazolecarboxyamide + 5-Phospho-alpha-D-ribose 1-diphosphate (R04378, EC 2.4.2.7). Catalysed by adenine phosphoribosyltransferase: CLI64_27250.
* dAMP <=> dADP. ATP + dAMP <=> ADP + dADP (R01547, EC 2.7.4.3). Catalysed by adenylate kinase: CLI64_07635, CLI64_29005.
* dADP <=> dATP. ATP + dADP <=> ADP + dATP (R01137, EC 2.7.4.6). Catalysed by nucleoside-diphosphate kinase: CLI64_00840.
* dAMP <=> Deoxyadenosine. dAMP + H2O <=> Deoxyadenosine + Orthophosphate (R02088, EC 3.1.3.5). Catalysed by 5'/3'-nucleotidase: CLI64_09765, CLI64_13740; 5'-nucleotidase / UDP-sugar diphosphatase: CLI64_19375.
* Deoxyadenosine => Deoxyinosine. Deoxyadenosine + H2O <=> Deoxyinosine + Ammonia (R02556, EC 3.5.4.4). Catalysed by adenosine deaminase: CLI64_14865.
* AMP <=> Adenine. AMP + Diphosphate <=> Adenine + 5-Phospho-alpha-D-ribose 1-diphosphate (R00190, EC 2.4.2.7). Catalysed by adenine phosphoribosyltransferase: CLI64_27250.
* Adenosine <=> Adenine. Adenosine + Orthophosphate <=> Adenine + alpha-D-Ribose 1-phosphate (R01561, EC 2.4.2.1). Catalysed by purine-nucleoside/S-methyl-5'-thioadenosine phosphorylase / adenosine deaminase: CLI64_21135.
* Xanthosine 5'-phosphate => Xanthosine. Xanthosine 5'-phosphate + H2O <=> Xanthosine + Orthophosphate (R02719, EC 3.1.3.5). Catalysed by 5'/3'-nucleotidase: CLI64_09765, CLI64_13740; 5'-nucleotidase / UDP-sugar diphosphatase: CLI64_19375.
* Urea => HCO3- + Ammonia. Urea + 2 H2O <=> HCO3- + 2 Ammonia (R13420, EC 3.5.1.5). Catalysed by urease subunit alpha: ureC (CLI64_01705); urease subunit beta: CLI64_01715; urease subunit gamma: ureA (CLI64_01725).
* ADP => P1,P4-Bis(5'-adenosyl)tetraphosphate. ADP + ATP <=> Orthophosphate + P1,P4-Bis(5'-adenosyl)tetraphosphate (R00126, EC 2.7.7.53). Catalysed by sulfate adenylyltransferase (ADP) / ATP adenylyltransferase: CLI64_20425.
* ATP => 3',5'-Cyclic AMP. ATP <=> 3',5'-Cyclic AMP + Diphosphate (R00089, EC 4.6.1.1). Catalysed by adenylate cyclase: CLI64_06570, CLI64_23395, CLI64_24100, CLI64_23925, CLI64_07855, CLI64_18160, CLI64_25035, CLI64_17005.
* 3',5'-Cyclic AMP => AMP. 3',5'-Cyclic AMP + H2O <=> AMP (R00191, EC 3.1.4.53). Catalysed by 3',5'-cyclic-AMP phosphodiesterase: CLI64_13670.
* ATP => dATP. dATP + Thioredoxin disulfide + H2O <=> ATP + Thioredoxin (R02014, EC 1.17.4.2). Catalysed by ribonucleotide reductase, class II: CLI64_18990.
* dGDP <=> dGTP. ATP + dGDP <=> ADP + dGTP (R01857, EC 2.7.4.6). Catalysed by nucleoside-diphosphate kinase: CLI64_00840.
* dGTP => dGMP. dGTP + H2O <=> dGMP + Diphosphate (R01855, EC 3.6.1.-). Catalysed by XTP/dITP diphosphohydrolase: rdgB (CLI64_19300).
* dGMP <=> Deoxyguanosine. dGMP + H2O <=> Deoxyguanosine + Orthophosphate (R01968, EC 3.1.3.5). Catalysed by 5'/3'-nucleotidase: CLI64_09765, CLI64_13740; 5'-nucleotidase / UDP-sugar diphosphatase: CLI64_19375.
* dGMP <=> dGDP. ATP + dGMP <=> ADP + dGDP (R02090, EC 2.7.4.8). Catalysed by guanylate kinase: CLI64_12960.
* N6-Succino-2-amino-2'-deoxyadenylate => dZMP. N6-Succino-2-amino-2'-deoxyadenylate <=> dZMP + Fumarate (R12851, EC 4.3.2.2). Catalysed by adenylosuccinate lyase: CLI64_09825.
* dZMP => dZDP. dZMP + ATP <=> dZDP + ADP (R12852, EC 2.7.4.8). Catalysed by guanylate kinase: CLI64_12960.
* dZDP => dZTP. dZDP + ATP <=> dZTP + ADP (R12853, EC 2.7.4.6). Catalysed by nucleoside-diphosphate kinase: CLI64_00840.
* GTP => Guanosine 3'-diphosphate 5'-triphosphate. ATP + GTP <=> AMP + Guanosine 3'-diphosphate 5'-triphosphate (R00429, EC 2.7.6.5). Catalysed by GTP diphosphokinase / guanosine-3',5'-bis(diphosphate) 3'-diphosphatase: CLI64_29235.
* Guanosine 3'-diphosphate 5'-triphosphate <=> Guanosine 3',5'-bis(diphosphate). Guanosine 3'-diphosphate 5'-triphosphate + H2O <=> Guanosine 3',5'-bis(diphosphate) + Orthophosphate (R03409, EC 3.6.1.11, 3.6.1.40). Catalysed by exopolyphosphatase / guanosine-5'-triphosphate,3'-diphosphate pyrophosphatase: CLI64_02085.
* Guanosine 3',5'-bis(diphosphate) <=> GDP. Guanosine 3',5'-bis(diphosphate) + H2O <=> GDP + Diphosphate (R00336, EC 3.1.7.2). Catalysed by GTP diphosphokinase / guanosine-3',5'-bis(diphosphate) 3'-diphosphatase: CLI64_29235.
* GTP => 3',5'-Cyclic GMP. GTP <=> 3',5'-Cyclic GMP + Diphosphate (R00434, EC 4.6.1.1). Catalysed by adenylate cyclase: CLI64_06570, CLI64_23395, CLI64_24100, CLI64_23925, CLI64_07855, CLI64_18160, CLI64_25035, CLI64_17005.
* GTP => dGTP. dGTP + Thioredoxin disulfide + H2O <=> GTP + Thioredoxin (R02020, EC 1.17.4.2). Catalysed by ribonucleotide reductase, class II: CLI64_18990.
* IDP <=> ITP. ATP + IDP <=> ADP + ITP (R00722, EC 2.7.4.6). Catalysed by nucleoside-diphosphate kinase: CLI64_00840.
* ITP => IMP. ITP + H2O <=> IMP + Diphosphate (R00720, EC 3.6.1.66). Catalysed by XTP/dITP diphosphohydrolase: rdgB.
* ADP-ribose => D-Ribose 5-phosphate. ADP-ribose + H2O <=> AMP + D-Ribose 5-phosphate (R01054, EC 3.6.1.13, 3.6.1.-). Catalysed by ADP-ribose diphosphatase: CLI64_16680, CLI64_06810.
* XTP => Xanthosine 5'-phosphate. XTP + H2O <=> Xanthosine 5'-phosphate + Diphosphate (R02720, EC 3.6.1.66). Catalysed by XTP/dITP diphosphohydrolase: rdgB.
* dIDP <=> dITP. ATP + dIDP <=> ADP + dITP (R03530, EC 2.7.4.6). Catalysed by nucleoside-diphosphate kinase: CLI64_00840.
* dITP => 2'-Deoxyinosine 5'-phosphate. dITP + H2O <=> 2'-Deoxyinosine 5'-phosphate + Diphosphate (R03531, EC 3.6.1.66). Catalysed by XTP/dITP diphosphohydrolase: rdgB.
* 3'-AMP => Adenosine. 3'-AMP + H2O <=> Adenosine + Orthophosphate (R01562, EC 3.1.3.6). Catalysed by 5'/3'-nucleotidase: CLI64_09765, CLI64_13740.
* Guanosine 3'-phosphate => Guanosine. Guanosine 3'-phosphate + H2O <=> Guanosine + Orthophosphate (R02148, EC 3.1.3.6). Catalysed by 5'/3'-nucleotidase: CLI64_09765, CLI64_13740.
* Sulfate => Adenylyl sulfate. ATP + Sulfate <=> Diphosphate + Adenylyl sulfate (R00529, EC 2.7.7.4). Catalysed by sulfate adenylyltransferase: sat (CLI64_20685).
* Adenylyl sulfate => 3'-Phosphoadenylyl sulfate. ATP + Adenylyl sulfate <=> ADP + 3'-Phosphoadenylyl sulfate (R00509, EC 2.7.1.25). Catalysed by adenylylsulfate kinase: cysC (CLI64_14185).
* Adenylyl sulfate => P1,P4-Bis(5'-adenosyl)tetraphosphate. Adenylyl sulfate + ATP <=> Sulfate + P1,P4-Bis(5'-adenosyl)tetraphosphate (R01618, EC 2.7.7.53). Catalysed by sulfate adenylyltransferase (ADP) / ATP adenylyltransferase: CLI64_20425.

[Modules complete in this genome]
* De novo purine biosynthesis, PRPP + glutamine => IMP (M00048)
* Adenine ribonucleotide biosynthesis, IMP => ADP,ATP (M00049)
* Guanine ribonucleotide biosynthesis, IMP => GDP,GTP (M00050)
* PRPP biosynthesis, ribose-5P => PRPP (M00005)
